Organism: Tardibacter chloracetimidivorans. Proteins placed by automatic annotation (unreviewed entries).

Sub-pathway: 5-phospho-alpha-D-ribose 1-diphosphate from D-ribose 5-phosphate (route I)
Step 1 of 1: ribose-phosphate diphosphokinase (EC 2.7.6.1). Genes: prs (BSL82_16230, A0A1L3ZYF8)
  D-ribose 5-phosphate + ATP = 5-phospho-alpha-D-ribose 1-diphosphate + AMP + H(+) [RHEA:15609]

Pathway: 5-phospho-alpha-D-ribose 1-diphosphate biosynthesis (metabolic intermediate biosynthesis) in Tardibacter chloracetimidivorans.
